Organism: Brachybacterium aquaticum. Proteins placed by automatic annotation (unreviewed entries).

Member: molybdopterin molybdotransferase (EC 2.10.1.1). Genes: HNR70_002059 (A0A841ABN8), HNR70_002050 (A0A841AE80)
  adenylyl-molybdopterin + molybdate = Mo-molybdopterin + AMP + H(+) [RHEA:35047]
Member: GTP 3',8-cyclase (EC 4.1.99.22). Genes: moaA (HNR70_002051, A0A841AGS0)
  GTP + AH2 + S-adenosyl-L-methionine = (8S)-3',8-cyclo-7,8-dihydroguanosine 5'-triphosphate + 5'-deoxyadenosine + L-methionine + A + H(+) [RHEA:49576]
Member: cyclic pyranopterin monophosphate synthase (EC 4.6.1.17). Genes: moaC (HNR70_002049, A0A841ABM7)
  (8S)-3',8-cyclo-7,8-dihydroguanosine 5'-triphosphate = cyclic pyranopterin phosphate + diphosphate [RHEA:49580]

Pathway: molybdopterin biosynthesis (cofactor biosynthesis) in Brachybacterium aquaticum.
